Alginate biosynthesis in Longispora fulva

Class: Glycan biosynthesis. Proteins placed by automatic annotation (unreviewed entries).

Other members. Genes: IW245_003573 (A0A8J7GEQ9)
